Protein biosynthesis > ribosome biogenesis > small ribosomal subunit (SSU) > SSU processome > pre-40S ribosomal subunit nuclear assembly > UtpC module > assembly factor (UTP22)
Physcomitrium patens, MapMan bin assignment (PLAZA 5.0)

Identifier: 17.1.3.2.1.4.1
Parent bin: Protein biosynthesis > ribosome biogenesis > small ribosomal subunit (SSU) > SSU processome > pre-40S ribosomal subunit nuclear assembly > UtpC module

Genes assigned to this bin (1):
- LOC112283993 (uncharacterized LOC112283993)
